A KEGG organism pathway
Organism: Roseivivax sp. THAF197b (Prokaryotes > Bacteria > Alphaproteobacteria > Roseivivax)
Projected from a reference pathway through KEGG orthologs, so not all of it need apply to this organism.

Reaction sequence 1:
1. Phosphoenolpyruvate + D-Erythrose 4-phosphate => 2-Dehydro-3-deoxy-D-arabino-heptonate 7-phosphate. Phosphoenolpyruvate + D-Erythrose 4-phosphate + H2O <=> 2-Dehydro-3-deoxy-D-arabino-heptonate 7-phosphate + Orthophosphate (R01826, EC 2.5.1.54). Catalysed by 3-deoxy-7-phosphoheptulonate synthase: aroH (FIV09_09220).
2. 2-Dehydro-3-deoxy-D-arabino-heptonate 7-phosphate => 3-Dehydroquinate. 2-Dehydro-3-deoxy-D-arabino-heptonate 7-phosphate <=> 3-Dehydroquinate + Orthophosphate (R03083, EC 4.2.3.4). Catalysed by 3-dehydroquinate synthase: aroB (FIV09_10825).
3. 3-Dehydroquinate <=> 3-Dehydroshikimate. 3-Dehydroquinate <=> 3-Dehydroshikimate + H2O (R03084, EC 4.2.1.10). Catalysed by 3-dehydroquinate dehydratase II: aroQ (FIV09_02760).
4. 3-Dehydroshikimate <=> Shikimate. Shikimate + NADP+ <=> 3-Dehydroshikimate + NADPH + H+ (R02413, EC 1.1.1.25). Catalysed by shikimate dehydrogenase: aroE2 (FIV09_17965).
5. Shikimate => Shikimate 3-phosphate. ATP + Shikimate <=> ADP + Shikimate 3-phosphate (R02412, EC 2.7.1.71). Catalysed by shikimate kinase: aroK (FIV09_10830).
6. Shikimate 3-phosphate <=> 5-O-(1-Carboxyvinyl)-3-phosphoshikimate. Phosphoenolpyruvate + Shikimate 3-phosphate <=> Orthophosphate + 5-O-(1-Carboxyvinyl)-3-phosphoshikimate (R03460, EC 2.5.1.19). Catalysed by 3-phosphoshikimate 1-carboxyvinyltransferase: aroA (FIV09_04630).
7. 5-O-(1-Carboxyvinyl)-3-phosphoshikimate => Chorismate. 5-O-(1-Carboxyvinyl)-3-phosphoshikimate <=> Chorismate + Orthophosphate (R01714, EC 4.2.3.5). Catalysed by chorismate synthase: aroC (FIV09_14965).

Reaction sequence 2:
1. Chorismate => Anthranilate. Chorismate + Ammonia <=> Anthranilate + Pyruvate + H2O (R00985, EC 4.1.3.27). Catalysed by anthranilate synthase component I: trpE (FIV09_10315); anthranilate synthase component II: trpG (FIV09_11090). Alternatively: Chorismate + L-Glutamine <=> Anthranilate + Pyruvate + L-Glutamate (R00986, EC 4.1.3.27). Catalysed by anthranilate synthase component I: trpE; anthranilate synthase component II: trpG.
2. Anthranilate <=> N-(5-Phospho-D-ribosyl)anthranilate. N-(5-Phospho-D-ribosyl)anthranilate + Diphosphate <=> Anthranilate + 5-Phospho-alpha-D-ribose 1-diphosphate (R01073, EC 2.4.2.18). Catalysed by anthranilate phosphoribosyltransferase: trpD (FIV09_11095).
3. N-(5-Phospho-D-ribosyl)anthranilate <=> 1-(2-Carboxyphenylamino)-1-deoxy-D-ribulose 5-phosphate (R03509, EC 5.3.1.24). Catalysed by phosphoribosylanthranilate isomerase: trpF (FIV09_04680).
4. 1-(2-Carboxyphenylamino)-1-deoxy-D-ribulose 5-phosphate <=> Indoleglycerol phosphate. 1-(2-Carboxyphenylamino)-1-deoxy-D-ribulose 5-phosphate <=> Indoleglycerol phosphate + CO2 + H2O (R03508, EC 4.1.1.48). Catalysed by indole-3-glycerol phosphate synthase: trpC (FIV09_11105).
5. Indoleglycerol phosphate <=> L-Tryptophan. L-Serine + Indoleglycerol phosphate <=> L-Tryptophan + D-Glyceraldehyde 3-phosphate + H2O (R02722, EC 4.2.1.20). Catalysed by tryptophan synthase alpha chain: trpA (FIV09_13190); tryptophan synthase beta chain: trpB (FIV09_13200).

Reaction sequence 3:
1. Chorismate <=> Prephenate (R01715, EC 5.4.99.5). Catalysed by chorismate mutase: FIV09_01085.
2. Prephenate => Phenylpyruvate. Prephenate <=> Phenylpyruvate + H2O + CO2 (R01373, EC 4.2.1.51). Catalysed by prephenate dehydratase: pheA (FIV09_01980).
3. Phenylpyruvate <=> L-Phenylalanine. L-Phenylalanine + 2-Oxoglutarate <=> Phenylpyruvate + L-Glutamate (R00694, EC 2.6.1.1, 2.6.1.9). Catalysed by aspartate aminotransferase: FIV09_02315; aspartate aminotransferase: tyrB (FIV09_15975); histidinol-phosphate aminotransferase: hisC1 (FIV09_07310), hisC2 (FIV09_17515).

Further reactions:
- Prephenate <=> 3-(4-Hydroxyphenyl)pyruvate. Prephenate + NAD+ <=> 3-(4-Hydroxyphenyl)pyruvate + CO2 + NADH + H+ (R01728, EC 1.3.1.12). Catalysed by cyclohexadieny/prephenate dehydrogenase: FIV09_17510.
- 3-(4-Hydroxyphenyl)pyruvate <=> L-Tyrosine. L-Tyrosine + 2-Oxoglutarate <=> 3-(4-Hydroxyphenyl)pyruvate + L-Glutamate (R00734, EC 2.6.1.1, 2.6.1.9). Catalysed by aspartate aminotransferase: FIV09_02315; aspartate aminotransferase: tyrB; histidinol-phosphate aminotransferase: hisC1, hisC2.
- L-Arogenate => L-Tyrosine. L-Arogenate + NAD+ <=> L-Tyrosine + CO2 + NADH + H+ (R00732, EC 1.3.1.43). Catalysed by cyclohexadieny/prephenate dehydrogenase: FIV09_17510.
- L-Arogenate => L-Phenylalanine. L-Arogenate <=> L-Phenylalanine + H2O + CO2 (R00691, EC 4.2.1.51). Catalysed by prephenate dehydratase: pheA.
- 3-Dehydroshikimate => 3,4-Dihydroxybenzoate. 3-Dehydroshikimate <=> 3,4-Dihydroxybenzoate + H2O (R01627, EC 4.2.1.118). Catalysed by 3-dehydroshikimate dehydratase: lly (FIV09_00160).
- Shikimate <=> 3-Dehydroshikimate. Shikimate + NAD+ <=> 3-Dehydroshikimate + NADH + H+ (R06847, EC 1.1.1.24). Catalysed by quinate/shikimate dehydrogenase (NAD+): aroE1 (FIV09_00180).
- Indoleglycerol phosphate <=> Indole. Indoleglycerol phosphate <=> Indole + D-Glyceraldehyde 3-phosphate (R02340, EC 4.2.1.20). Catalysed by tryptophan synthase alpha chain: trpA; tryptophan synthase beta chain: trpB.
- Indole => L-Tryptophan. L-Serine + Indole <=> L-Tryptophan + H2O (R00674, EC 4.2.1.20). Catalysed by tryptophan synthase alpha chain: trpA; tryptophan synthase beta chain: trpB.
- Quinate <=> 3-Dehydroquinate. Quinate + NAD+ <=> 3-Dehydroquinate + NADH + H+ (R01872, EC 1.1.1.24). Catalysed by quinate/shikimate dehydrogenase (NAD+): aroE1.

Compounds on the reference map, across all species:
Phosphoenolpyruvate; L-Tryptophan; L-Phenylalanine; L-Tyrosine; Anthranilate; 5-Phospho-alpha-D-ribose 1-diphosphate; Phenylpyruvate; 3,4-Dihydroxybenzoate; Chorismate; Prephenate; D-Erythrose 4-phosphate; Quinate; D-Fructose 1,6-bisphosphate; L-Aspartate 4-semialdehyde; Indole; Shikimate; 3-Hydroxybenzoate; L-Arogenate; 3-Dehydroquinate; D-Fructose 1-phosphate; 3-(4-Hydroxyphenyl)pyruvate; 5-O-(1-Carboxyvinyl)-3-phosphoshikimate; 1-(2-Carboxyphenylamino)-1-deoxy-D-ribulose 5-phosphate; 3-Dehydroshikimate; Shikimate 3-phosphate; Indoleglycerol phosphate; N-(5-Phospho-D-ribosyl)anthranilate; 2-Dehydro-3-deoxy-D-arabino-heptonate 7-phosphate; 6-Deoxy-5-ketofructose 1-phosphate; 2-Amino-3,7-dideoxy-D-threo-hept-6-ulosonic acid; L-Homophenylalanine; 2-Oxo-4-phenylbutyric acid; 2-Benzylmalic acid; 3-Benzylmalic acid; (4R,5R)-4,5-Dihydroxycyclohexa-1(6),2-diene-1-carboxylate

The pathway described above: Phenylalanine, tyrosine and tryptophan biosynthesis - Roseivivax sp. THAF197b
KEGG pathway rot00400
Class: Metabolism > Amino acid metabolism

Modules complete in this genome:
- Shikimate pathway, phosphoenolpyruvate + erythrose-4P => chorismate (M00022)
- Tryptophan biosynthesis, chorismate => tryptophan (M00023)

Related pathways:
- Glycolysis / Gluconeogenesis; Pentose phosphate pathway; Ubiquinone and other terpenoid-quinone biosynthesis; Tyrosine metabolism; Phenylalanine metabolism; Benzoate degradation; Tryptophan metabolism; Carbon fixation by Calvin cycle; Folate biosynthesis
